# Notch signaling pathway - Trematomus bernacchii (emerald rockcod)
KEGG pathway tben04330
Organism: Trematomus bernacchii (emerald rockcod) (Eukaryotes > Animals > Fishes > other Teleostei)
Projected from a reference pathway through KEGG orthologs, so not all of it need apply to this organism.
Class: Environmental Information Processing > Signal transduction

The Notch signaling pathway is an evolutionarily conserved, intercellular signaling mechanism essential for proper embryonic development in all metazoan organisms in the Animal kingdom. The Notch proteins (Notch1-Notch4 in vertebrates) are single-pass receptors that are activated by the Delta (or Delta-like) and Jagged/Serrate families of membrane-bound ligands. They are transported to the plasma membrane as cleaved, but otherwise intact polypeptides. Interaction with ligand leads to two additional proteolytic cleavages that liberate the Notch intracellular domain (NICD) from the plasma membrane. The NICD translocates to the nucleus, where it forms a complex with the DNA binding protein CSL, displacing a histone deacetylase (HDAc)-co-repressor (CoR) complex from CSL. Components of an activation complex, such as MAML1 and histone acetyltransferases (HATs), are recruited to the NICD-CSL complex, leading to the transcriptional activation of Notch target genes.

[Interactions and regulation (reference wiring, genes placed by orthology)]
* rfng group (rfng, mfng, lfng, 117482395 [FNG]) activates and inhibits notch1a group (notch1a, notch2, notch3, 117473139 [NOTCH1]).
* notch1a group activates dtx2 group (dtx2, dtx1, dtx4a, dtx3, si:dkey-3h3.3, 117482261 [DTX], 117489324 [DTX], 117489325 [DTX], 117494119 [DTX]).
* notch1a group is linked to rbpjl/rbpjb/117482410 [RBPSUH] via Notch intracellular domain.
* rbpjl/rbpjb/117482410 [RBPSUH] induces expression of hes4 group (hes4, hes1, her12, 117488889 [HES1], 117489916 [HES5], 117489922 [HES5], 117494391 [HES5]), heyl group (heyl, hey1, hey2, 117480681 [HEY]) and nrarpa.
* rbpjl/rbpjb/117482410 [RBPSUH] binds snw1.
* dlc/dll4/117478194 [DLL] activates notch1a group.
* jag2b/117475889 [JAG2] activates and inhibits notch1a group.
* adam17a activates notch1a group.
* numbl/numb inhibits notch1a group.
* itcha/itchb inhibits notch1a group by ubiquitination.
* The complex of aph1b + psen1/psen2 + psenen + ncstn activates notch1a group.
* The complex of crebbpa group (crebbpa, ep300b, kat2b, kat2a, 117486404 [EP300], 117486411 [EP300], 117492467 [EP300]) + zmp:0000001236/maml3/maml1 activates rbpjl/rbpjb/117482410 [RBPSUH].
* dvl1a/dvl2/117488476 [DVL] inhibits notch1a group.
* spen/si:ch1073-335m2.2 inhibits rbpjl/rbpjb/117482410 [RBPSUH].
* The complex of 117472958 [HDAC1_2]/117482883 [HDAC1_2] + ctbp1 group (ctbp1, ctbp2a, 117473559 [CTBP], 117491388 [CTBP]) inhibits rbpjl/rbpjb/117482410 [RBPSUH].
* hes4/hes1/117488889 [HES1] inhibits rbpjl/rbpjb/117482410 [RBPSUH].
* The complex of 117472958 [HDAC1_2]/117482883 [HDAC1_2] + 117473204 [GRO] inhibits rbpjl/rbpjb/117482410 [RBPSUH].
* The complex of 117472958 [HDAC1_2]/117482883 [HDAC1_2] + cirsr + ncor2 inhibits rbpjl/rbpjb/117482410 [RBPSUH].
* nrarpa inhibits rbpjl/rbpjb/117482410 [RBPSUH].
* atxn1l/zmp:0000000926 inhibits rbpjl/rbpjb/117482410 [RBPSUH].

[Genes]
* dvl1a (117483468): segment polarity protein dishevelled [K02353]
* dvl2 (117488163): segment polarity protein dishevelled [K02353]
* 117488476: segment polarity protein dishevelled [K02353]
* 117473139: Notch 1 [K02599]
* notch1a (117476708): Notch 1 [K02599]
* 117473559: uncharacterized protein LOC117473559 isoform X1 [K04496; EC 1.1.1.428]
* ctbp1 (117475746): C-terminal-binding protein 1 isoform X1 [K04496; EC 1.1.1.428]
* 117491388: C-terminal-binding protein 1 isoform X1 [K04496; EC 1.1.1.428]
* ctbp2a (117499743): C-terminal-binding protein 2a isoform X1 [K04496; EC 1.1.1.428]
* 117473204: transducin-like enhancer protein 4 isoform X1 [K04497]
* crebbpa (117474575): CREB-binding protein isoform X1 [K04498; EC 2.3.1.48]
* 117486404: LOW QUALITY PROTEIN: histone lysine acetyltransferase CREBBP-like [K04498; EC 2.3.1.48]
* 117486411: LOW QUALITY PROTEIN: histone acetyltransferase p300-like [K04498; EC 2.3.1.48]
* 117492467: LOW QUALITY PROTEIN: histone lysine acetyltransferase CREBBP-like [K04498; EC 2.3.1.48]
* ep300b (117492771): LOW QUALITY PROTEIN: histone acetyltransferase p300 [K04498; EC 2.3.1.48]
* psen1 (117493854): presenilin 1 [K04505; EC 3.4.23.-]
* psen2 (117484604): presenilin 2 [K04522; EC 3.4.23.-]
* itcha (117489632): itchy E3 ubiquitin protein ligase a [K05632; EC 2.3.2.26]
* itchb (117494130): itchy E3 ubiquitin protein ligase b isoform X1 [K05632; EC 2.3.2.26]
* rfng (117474096): beta-1,3-N-acetylglucosaminyltransferase radical fringe [K05948; EC 2.4.1.222]
* mfng (117482090): beta-1,3-N-acetylglucosaminyltransferase manic fringe [K05948; EC 2.4.1.222]
* 117482395: beta-1,3-N-acetylglucosaminyltransferase lunatic fringe-like [K05948; EC 2.4.1.222]
* lfng (117493663): beta-1,3-N-acetylglucosaminyltransferase lunatic fringe [K05948; EC 2.4.1.222]
* dlc (117477016): delta-like protein C [K06051]
* 117478194: delta-like protein 4 [K06051]
* dll4 (117498560): delta-like protein 4 [K06051]
* rbpjl (117475369): recombining binding protein suppressor of hairless [K06053]
* 117482410: recombining binding protein suppressor of hairless [K06053]
* rbpjb (117488089): recombining binding protein suppressor of hairless [K06053]
* 117488889: hairy and enhancer of split 1 [K06054]
* hes4 (117493961): hairy and enhancer of split 1 [K06054]
* hes1 (117496248): hairy and enhancer of split 1 [K06054]
* 117489916: hairy/enhancer-of-split related with YRPW motif-like protein [K06055]
* 117489922: hairy/enhancer-of-split related with YRPW motif-like protein [K06055]
* 117494391: transcription factor HES-5-like [K06055]
* her12 (117494454): hairy-related 12 [K06055]
* numbl (117469929): numb-like protein [K06057]
* numb (117493797): LOW QUALITY PROTEIN: protein numb homolog [K06057]
* dtx2 (117469548): probable E3 ubiquitin-protein ligase DTX2 isoform X1 [K06058; EC 2.3.2.27]
* dtx1 (117472505): E3 ubiquitin-protein ligase DTX1 isoform X1 [K06058; EC 2.3.2.27]
* si:dkey-3h3.3 (117473102): probable E3 ubiquitin-protein ligase DTX3 [K06058; EC 2.3.2.27]
* 117482261: E3 ubiquitin-protein ligase DTX4-like isoform X1 [K06058; EC 2.3.2.27]
* dtx4a (117488171): E3 ubiquitin-protein ligase DTX4a isoform X1 [K06058; EC 2.3.2.27]
* 117489324: E3 ubiquitin-protein ligase DTX3L-like isoform X1 [K06058; EC 2.3.2.27]
* 117489325: E3 ubiquitin-protein ligase DTX3L-like isoform X1 [K06058; EC 2.3.2.27]
* 117494119: probable E3 ubiquitin-protein ligase DTX3 [K06058; EC 2.3.2.27]
* dtx3 (117494120): LOW QUALITY PROTEIN: probable E3 ubiquitin-protein ligase DTX3 [K06058; EC 2.3.2.27]
* adam17a (117473782): LOW QUALITY PROTEIN: disintegrin and metalloproteinase domain-containing protein 17a [K06059; EC 3.4.24.86]
* zmp:0000001236 (117468838): mastermind [K06061]
* maml3 (117481809): mastermind [K06061]
* maml1 (117486853): mastermind [K06061]
* kat2b (117478055): histone acetyltransferase KAT2B [K06062; EC 2.3.1.48]
* kat2a (117493035): histone acetyltransferase KAT2A [K06062; EC 2.3.1.48]
* snw1 (117498513): SNW domain-containing protein 1 [K06063]
* ncor2 (117472875): LOW QUALITY PROTEIN: nuclear receptor corepressor 2 [K06065]
* cirsr (117481135): CBF1 interacting corepressor [K06066]
* 117472958: probable histone deacetylase 1-B [K06067; EC 3.5.1.98]
* 117482883: LOW QUALITY PROTEIN: probable histone deacetylase 1-B [K06067; EC 3.5.1.98]
* psenen (117480324): presenilin enhancer 2 [K06170]
* ncstn (117500233): nicastrin [K06171]
* aph1b (117471628): gamma-secretase subunit APH-1 [K06172]
* heyl (117477668): hairy and enhancer of split related with YRPW motif [K09091]
* hey1 (117477673): hairy and enhancer of split related with YRPW motif [K09091]
* 117480681: hairy and enhancer of split related with YRPW motif [K09091]
* hey2 (117486381): hairy and enhancer of split related with YRPW motif [K09091]
* notch2 (117495431): Notch 2 [K20994]
* notch3 (117493386): Notch 3 [K20995]
* 117475889: jagged-2 [K21635]
* jag2b (117486983): jagged-2 [K21635]
* atxn1l (117471461): ataxin-1-like [K23616]
* zmp:0000000926 (117479389): uncharacterized protein zmp:0000000926 [K23616]
* si:ch1073-335m2.2 (117489970): msx2-interacting protein isoform X1 [K25100]
* spen (117494255): msx2-interacting protein isoform X1 [K25100]
* nrarpa (117476420): Notch-regulated ankyrin repeat-containing protein [K26480]
